Organism: Lactuca sativa
Source: MapMan bin assignment (PLAZA 5.0)

Synthase (1):
Lsat_1_v5_gn_4_50380

MapMan bin: Secondary metabolism > phenolics > coumarin biosynthesis
Identifier: 9.2.3
Parent bin: Secondary metabolism > phenolics
Child terms with annotated genes: Secondary metabolism > phenolics > coumarin biosynthesis > coumarin synthase (COSY) (1)
